Propanoyl-CoA degradation in Parasphingopyxis lamellibrachiae

Class: Metabolic intermediate metabolism. Proteins placed by automatic annotation (unreviewed entries).

Sub-pathway: succinyl-CoA from propanoyl-CoA
Step 1 of 3: propionyl-CoA carboxylase (EC 6.4.1.3). Genes: DFR46_0189 (A0A3D9FC75)
  propanoyl-CoA + hydrogencarbonate + ATP = (S)-methylmalonyl-CoA + ADP + phosphate + H(+) [RHEA:23720]
